KDO(2)-lipid A biosynthesis in Bradyrhizobium daqingense

Class: Glycolipid biosynthesis. Proteins placed by automatic annotation (unreviewed entries).

Other members. Genes: acpP (IQ17_02878, A0A562LGC4)
